# Streptomyces violascens YIM 100212

Carbohydrate-active enzymes of this genome, by CAZy family (locus or protein name [GenBank protein]).
Taxonomy ID: 67381
Lineage: cellular organisms; Bacteria; Bacillati; Actinomycetota; Actinomycetes; Kitasatosporales; Streptomycetaceae; Streptomyces
Glycoside Hydrolases (GH) in 86 proteins; GlycosylTransferases (GT) in 45 proteins; Polysaccharide Lyases (PL) in 1 proteins; Carbohydrate Esterases (CE) in 9 proteins; Auxiliary Activitys (AA) in 4 proteins; Carbohydrate-Binding Modules (CBM) in 33 proteins

GH1 (4): HWN34_10550 [QLA56962.1]; HWN34_28290 [QLA60176.1]; HWN34_19700 [QLA58609.1]; HWN34_21070 [QLA58866.1]
GH2 (1): HWN34_03485 [QLA55689.1]
GH2+CBM42 (1): HWN34_09095 [QLA60637.1]
GH3 (6): HWN34_00560 [QLA55165.1]; HWN34_01755 [QLA55375.1]; HWN34_00275 [QLA55113.1]; HWN34_21350 [QLA58918.1]; HWN34_08530 [QLA60628.1]; HWN34_22770 [QLA59173.1]
GH4 (2): HWN34_21625 [QLA58969.1]; HWN34_22195 [QLA59068.1]
GH5 (1): HWN34_00280 [QLA55114.1]
GH6 (2): HWN34_09420 [QLA56764.1]; HWN34_07780 [QLA56465.1]
GH6+CBM3 (1): HWN34_11665 [QLA57159.1]
GH10+CBM13 (1): HWN34_28400 [QLA60196.1]
GH13 (6): HWN34_07650 [QLA56442.1]; HWN34_05835 [QLA56120.1]; HWN34_04375 (TreZ) [QLA55854.1]; HWN34_07655 (TreS) [QLA56443.1]; HWN34_04360 (TreY) [QLA55851.1]; HWN34_23495 [QLA59303.1]
GH13+CBM20 (1): HWN34_23505 [QLA59305.1]
GH15 (2): HWN34_05435 [QLA56046.1]; HWN34_25480 [QLA59669.1]
GH16 (1): HWN34_02100 [QLA55440.1]
GH18 (3): HWN34_06530 [QLA56245.1]; HWN34_20680 [QLA58795.1]; HWN34_27325 [QLA60007.1]
GH19 (2): HWN34_00835 [QLA55212.1]; HWN34_04875 [QLA60570.1]
GH20 (2): HWN34_09850 [QLA56840.1]; HWN34_19925 [QLA58649.1]
GH23 (1): HWN34_16560 [QLA58036.1]
GH25 (3): HWN34_07570 [QLA56429.1]; HWN34_01990 [QLA55420.1]; HWN34_08225 [QLA56550.1]
GH31 (1): HWN34_27480 (fragment) [QLA60034.1]
GH32 (2): HWN34_03790 [QLA55745.1]; HWN34_03815 [QLA55750.1]
GH33 (1): HWN34_28960 [QLA60299.1]
GH39 (1): HWN34_25735 [QLA59715.1]
GH43 (1): HWN34_08105 [QLA56527.1]
GH46 (2): HWN34_03850 [QLA55757.1]; HWN34_24530 [QLA59494.1]
GH63 (1): HWN34_22440 [QLA59115.1]
GH64 (1): HWN34_02545 [QLA55515.1]
GH65 (1): HWN34_00540 [QLA55161.1]
GH65+CBM32 (1): HWN34_09250 [QLA56735.1]
GH77 (1): HWN34_21660 (MalQ) [QLA58975.1]
GH81 (1): HWN34_04645 [QLA55904.1]
GH84 (1): HWN34_11135 [QLA57066.1]
GH84+CBM32 (1): HWN34_21650 [QLA58973.1]
GH87 (1): HWN34_05125 [QLA55988.1]
GH114 (1): HWN34_04870 [QLA55944.1]
GH158+CBM32 (1): HWN34_00570 [QLA55167.1]
GH171 (1): HWN34_25890 [QLA59740.1]
GH176 (1): HWN34_22435 [QLA59114.1]
GH178 (1): HWN34_23065 [QLA59229.1]
GH183 (1): HWN34_19940 [QLA58652.1]
GH184 (2): HWN34_09030 [QLA56694.1]; HWN34_00340 [QLA55125.1]
GH193 (1): HWN34_29000 [QLA60307.1]
GHnc (6): HWN34_08815 [QLA56655.1]; HWN34_05285 [QLA56019.1]; HWN34_23025 [QLA59221.1]; HWN34_24650 [QLA59516.1]; HWN34_25325 [QLA59643.1]; HWN34_20805 [QLA58818.1]
GHnc+CBM50 (4): HWN34_10715 [QLA56992.1]; HWN34_10720 [QLA56993.1]; HWN34_28415 [QLA60199.1]; HWN34_25580 [QLA59687.1]
GT1 (2): HWN34_29665 [QLA60430.1]; HWN34_22175 [QLA59064.1]
GT2 (12): HWN34_13440 [QLA57487.1]; HWN34_10290 [QLA56916.1]; HWN34_12850 [QLA57379.1]; HWN34_09410 [QLA56762.1]; HWN34_10060 [QLA56876.1]; HWN34_07790 [QLA56467.1]; HWN34_16225 [QLA57972.1]; HWN34_27350 [QLA60012.1]; HWN34_25770 [QLA60853.1]; HWN34_19955 [QLA58655.1]; HWN34_20030 [QLA58669.1]; HWN34_10045 [QLA60654.1]
GT4 (9): HWN34_05545 [QLA56065.1]; HWN34_08830 [QLA56658.1]; HWN34_17225 (MshA) [QLA58158.1]; HWN34_10050 [QLA56874.1]; HWN34_25585 [QLA59688.1]; HWN34_26905 [QLA59925.1]; HWN34_23985 [QLA59397.1]; HWN34_25465 (fragment) [QLA60847.1]; HWN34_23055 [QLA59227.1]
GT20 (1): HWN34_12630 [QLA57336.1]
GT28 (2): HWN34_01030 [QLA55246.1]; HWN34_24225 (MurG) [QLA59437.1]
GT35 (1): HWN34_07640 (GlgP) [QLA56440.1]
GT39 (1): HWN34_11150 [QLA57069.1]
GT51 (4): HWN34_09540 [QLA56787.1]; HWN34_15280 [QLA57795.1]; HWN34_14095 [QLA57602.1]; HWN34_20855 [QLA58828.1]
GT81 (1): HWN34_12625 [QLA57335.1]
GT87 (3): HWN34_22030 [QLA59038.1]; HWN34_12395 (fragment) [QLA60693.1]; HWN34_23020 [QLA60812.1]
GT119 (4): HWN34_24220 (FtsW) [QLA59436.1]; HWN34_21890 (RodA) [QLA59012.1]; HWN34_15555 [QLA57847.1]; HWN34_08155 [QLA56537.1]
GTnc (4): HWN34_10055 [QLA56875.1]; HWN34_15820 [QLA57897.1]; HWN34_25765 [QLA59720.1]; HWN34_02325 [QLA60542.1]
PL31 (1): HWN34_24670 [QLA59520.1]
CE1 (1): HWN34_21645 [QLA60797.1]
CE4 (3): HWN34_08230 [QLA56551.1]; HWN34_01045 [QLA55249.1]; HWN34_28495 [QLA60212.1]
CE4+GT2 (1): HWN34_09930 [QLA56855.1]
CE7 (1): HWN34_28955 [QLA60298.1]
CE9 (1): HWN34_12675 (NagA) [QLA57345.1]
CE14 (2): HWN34_09115 (MshB) [QLA56710.1]; HWN34_20445 (McA) [QLA58748.1]
AA10 (4): HWN34_12685 [QLA57347.1]; HWN34_09390 [QLA56760.1]; HWN34_00840 [QLA55213.1]; HWN34_25710 [QLA59710.1]
CBM2+GH18 (2): HWN34_07965 [QLA56502.1]; HWN34_07970 [QLA56503.1]
CBM5+GH19 (1): HWN34_00970 [QLA55235.1]
CBM6 (2): HWN34_02840 [QLA55569.1]; HWN34_05145 [QLA55991.1]
CBM12 (2): HWN34_20545 [QLA58768.1]; HWN34_20550 [QLA58769.1]
CBM13 (1): HWN34_20885 [QLA58834.1]
CBM13+GH62 (1): HWN34_28405 [QLA60197.1]
CBM32+CBM32+CBM32+GH87 (1): HWN34_21505 [QLA58947.1]
CBM32+GH55 (1): HWN34_05110 [QLA55985.1]
CBM35 (2): HWN34_12700 [QLA57350.1]; HWN34_28810 [QLA60270.1]
CBM48+GH13 (4): HWN34_04355 (GlgX) [QLA55850.1]; HWN34_07665 (GlgB) [QLA56445.1]; HWN34_23510 (PulA) [QLA59306.1]; HWN34_07600 (GlgX) [QLA60616.1]
CBM50 (2): HWN34_03620 [QLA55713.1]; HWN34_03045 [QLA55606.1]
CBMnc (3): HWN34_03480 [QLA55688.1]; HWN34_22215 [QLA59071.1]; HWN34_03570 [QLA60558.1]